# Butanoate metabolism - Talpa occidentalis (Iberian mole)
KEGG pathway tod00650
Organism: Talpa occidentalis (Iberian mole) (Eukaryotes > Animals > Mammals > Eulipotyphla)
The steps and any description are KEGG's general ones. This genome's genes are matched to them by orthology.
Class: Metabolism > Carbohydrate metabolism

GABA (gamma-Aminobutyrate) shunt (module M00027, complete in this genome):
(1) L-Glutamate => 4-Aminobutanoate. L-Glutamate <=> 4-Aminobutanoate + CO2 (R00261, EC 4.1.1.15). Catalysed by glutamate decarboxylase: GAD2 (119245288), GAD1 (119255920).
(2) 4-Aminobutanoate <=> Succinate semialdehyde. 4-Aminobutanoate + 2-Oxoglutarate <=> Succinate semialdehyde + L-Glutamate (R01648, EC 2.6.1.19). Catalysed by 4-aminobutyrate aminotransferase / (S)-3-amino-2-methylpropionate transaminase: ABAT (119241947).
(3) Succinate semialdehyde => Succinate. Succinate semialdehyde + NAD+ + H2O <=> Succinate + NADH + H+ (R00713, EC 1.2.1.24). Catalysed by succinate-semialdehyde dehydrogenase: ALDH5A1 (119253513).

Ketone body biosynthesis, acetyl-CoA => acetoacetate/3-hydroxybutyrate/acetone (module M00088, partly present):
(1) Acetyl-CoA <=> Acetoacetyl-CoA. 2 Acetyl-CoA <=> CoA + Acetoacetyl-CoA (R00238, EC 2.3.1.9). Catalysed by acetyl-CoA C-acetyltransferase: ACAT2 (119253028), ACAT1 (119240888).
(2) Acetoacetyl-CoA + Acetyl-CoA => (S)-3-Hydroxy-3-methylglutaryl-CoA. (S)-3-Hydroxy-3-methylglutaryl-CoA + CoA <=> Acetyl-CoA + H2O + Acetoacetyl-CoA (R01978, EC 2.3.3.10). Catalysed by hydroxymethylglutaryl-CoA synthase: HMGCS2 (119235849), HMGCS1 (119260286).
(3) (S)-3-Hydroxy-3-methylglutaryl-CoA => Acetoacetate + Acetyl-CoA. (S)-3-Hydroxy-3-methylglutaryl-CoA <=> Acetyl-CoA + Acetoacetate (R01360, EC 4.1.3.4). Catalysed by hydroxymethylglutaryl-CoA lyase: HMGCLL1 (119252577), HMGCL (119237263).
(4) Acetoacetate <=> (R)-3-Hydroxybutanoate. (R)-3-Hydroxybutanoate + NAD+ <=> Acetoacetate + NADH + H+ (R01361, EC 1.1.1.30). Catalysed by 3-hydroxybutyrate dehydrogenase: BDH1 (119257412).
(5) From the product of step 3: Acetoacetate => Acetone. Reaction R01366. No gene is listed for this step.

Further reactions:
* Acetoacetate <=> Acetoacetyl-CoA. Succinyl-CoA + Acetoacetate <=> Succinate + Acetoacetyl-CoA (R00410, EC 2.8.3.5). Catalysed by 3-oxoacid CoA-transferase: OXCT2 (119236536), OXCT1 (119261371).
* Acetoacetate => Acetoacetyl-CoA. ATP + Acetoacetate + CoA <=> AMP + Diphosphate + Acetoacetyl-CoA (R01357, EC 6.2.1.16). Catalysed by acetoacetyl-CoA synthetase: AACS (119245072).
* Butanoyl-CoA => Crotonoyl-CoA. Butanoyl-CoA + FAD <=> FADH2 + Crotonoyl-CoA (R01175, EC 1.3.8.1). Catalysed by butyryl-CoA dehydrogenase: ACADS (119244903).
* Butanoic acid => Butanoyl-CoA. ATP + Butanoic acid + CoA <=> AMP + Diphosphate + Butanoyl-CoA (R01176, EC 6.2.1.2). Catalysed by medium-chain acyl-CoA synthetase: 119242359, 119253947, 119240191, ACSM5 (119240192), ACSM3 (119241859), 119241862; medium-chain acyl-CoA ligase / lipoate-activating enzyme: 119241863, 119241867.
* Crotonoyl-CoA <=> (S)-3-Hydroxybutanoyl-CoA. (S)-3-Hydroxybutanoyl-CoA <=> Crotonoyl-CoA + H2O (R03026, EC 4.2.1.17). Catalysed by enoyl-CoA hydratase: ECHS1 (119234172); enoyl-CoA hydratase / 3-hydroxyacyl-CoA dehydrogenase / 3,2-trans-enoyl-CoA isomerase: EHHADH (119257360); enoyl-CoA hydratase / long-chain 3-hydroxyacyl-CoA dehydrogenase: HADHA (119259491).
* (S)-3-Hydroxybutanoyl-CoA <=> Acetoacetyl-CoA. (S)-3-Hydroxybutanoyl-CoA + NAD+ <=> Acetoacetyl-CoA + NADH + H+ (R01975, EC 1.1.1.35). Catalysed by 3-hydroxyacyl-CoA dehydrogenase: HADH (119243646); enoyl-CoA hydratase / 3-hydroxyacyl-CoA dehydrogenase / 3,2-trans-enoyl-CoA isomerase: EHHADH.
* 2-Oxoglutarate => 2-Hydroxyglutarate. 2-Hydroxyglutarate + FAD <=> 2-Oxoglutarate + FADH2 (R03534, EC 1.1.99.2). Catalysed by 2-hydroxyglutarate dehydrogenase: L2HGDH (119239072).

Compounds on the reference map, across all species:
Pyruvate; Acetyl-CoA; L-Glutamate; 2-Oxoglutarate; Succinate; Succinyl-CoA; Fumarate; Methanol; Butanoyl-CoA; Acetoacetate; Acetone; Succinate semialdehyde; Butanoic acid; Acetoacetyl-CoA; 4-Aminobutanoate; (S)-3-Hydroxy-3-methylglutaryl-CoA; (R)-Malate; Diacetyl; (R)-Acetoin; Crotonoyl-CoA; 4-Hydroxybutanoic acid; (R)-3-Hydroxybutanoate; (S)-3-Hydroxybutanoyl-CoA; Maleic acid; Butanal; (S)-Acetoin; Propan-2-ol; Vinylacetyl-CoA; Glutaconyl-1-CoA; Butanoylphosphate; 2-Hydroxyglutarate; (R,R)-Butane-2,3-diol; (S,S)-Butane-2,3-diol; 2-Hydroxyglutaryl-CoA; (R)-3-Hydroxybutanoyl-CoA; (R)-3-((R)-3-Hydroxybutanoyloxy)butanoate; (S)-2-Acetolactate; 1-Butanol; Poly-beta-hydroxybutyrate; 3-Butynoate; 3-Butyn-1-al; 3-Butyn-1-ol; 4-Hydroxybutyryl-CoA; Methyl acetate; meso-2,3-Butanediol; Propane; Butane

Modules complete in this genome:
* GABA (gamma-Aminobutyrate) shunt (M00027)

Related pathways:
* Glycolysis / Gluconeogenesis; Citrate cycle (TCA cycle); Alanine, aspartate and glutamate metabolism; Arginine and proline metabolism; Pyruvate metabolism; Vitamin B6 metabolism
